EMBL GEMs Reichenbachiella faecimaris DSM 26133: Nucleotide Metabolism
Organism: Reichenbachiella faecimaris DSM 26133
4 reactions and 4 genes.
The model file names no subsystems; reactions are grouped by the subsystem or pathway that their identifiers have in BiGG, VMH, KEGG or MetaCyc, so a group may be only a fragment of its pathway.

reaction | equation | compartment | EC | gene rule | PMID
Adenylate kinase (Inorganic triphosphate) | AMP + Inorganic triphosphate <=> ADP + Diphosphate | cytosol | 2.7.4.3 | WP_084373042.1 | -
CMP deaminase | CMP + H+ + H2O => Ammonium + UMP | cytosol | 3.5.4.12 | WP_084374124.1 | -
CTP synthase  NH3 | ATP + Ammonium + UTP => ADP + CTP + 2 H+ + Phosphate | cytosol | 6.3.4.2 | WP_084370614.1 | -
5-Methylcytosine aminohydrolase | H+ + H2O + 5-Methylcytosine <=> Ammonium + Thymine | cytosol | 3.5.4.1 | WP_084373728.1 | -

Genes: WP_084373042.1, WP_084374124.1, WP_084370614.1, WP_084373728.1